Vesicle trafficking > post-Golgi trafficking > target membrane fusion > membrane fusion complexes > Qc-type SNARE components > SFT12-group component
Saccharum spontaneum, MapMan bin assignment (PLAZA 5.0)

Identifier: 22.3.5.1.4.5
Parent bin: Vesicle trafficking > post-Golgi trafficking > target membrane fusion > membrane fusion complexes > Qc-type SNARE components

Genes assigned to this bin (2):
- Sspon.01G0057580-1D
- Sspon.02G0047510-1C
